Organism: Echinochloa crus-galli

Inferred computationally, by protein orthology, from the curated rice pathway; names of forms and residue numbers follow that pathway's proteins.

Steps in order:

1. Adenosylmethionine decarboxylase
Equation: AdoMet -> CO2 + dc-AdoMet
Location: cytosol
Catalyst: Homologues of adenosinemethionine decarboxylase (LOC_Os04g42090), adenosylmethionine decarboxylase activity (EC 4.1.1.50)
Where:
  AdoMet = S-adenosyl-L-methionine zwitterion
  dc-AdoMet = S-adenosylmethioninaminium
  Homologues of adenosinemethionine decarboxylase (LOC_Os04g42090) = any of scaffold132.223, scaffold289.140, scaffold56.239, scaffold45.100
Next: step 2
Leads on, in another pathway, to: Spermine synthase

2. Spermidine synthase
Equation: Putrescine + dc-AdoMet -> MTAD + SPM
Location: cytosol
Catalyst: spermidine synthase, spermidine synthase activity (EC 2.5.1.16)
Where:
  Putrescine = 1,4-butanediammonium
  MTAD = 5'-S-methyl-5'-thioadenosine
  SPM = spermidine(3+)
  spermidine synthase = any of Homologues of spermidine synthase (LOC_OS06G33710.1), Homologues of spermidine synthase (LOC_OS07G22600.1)
  Homologues of spermidine synthase (LOC_OS06G33710.1) = any of scaffold93.133, scaffold292.17, scaffold33.343
  Homologues of spermidine synthase (LOC_OS07G22600.1) = any of scaffold263.81, scaffold12.581, scaffold167.66
Follows, from another pathway: N-carbamoylputrescine amidase

Genes (10): scaffold12.581, scaffold132.223, scaffold167.66, scaffold263.81, scaffold289.140, scaffold292.17, scaffold33.343, scaffold45.100, scaffold56.239, scaffold93.133

Name of the pathway: Spermidine biosynthesis
Plant Reactome R-ECG-1119343; GO: spermidine biosynthetic process (GO:0008295)

Part of: Amine and polyamine biosynthesis